Organism: Mycobacteroides stephanolepidis. Proteins placed by automatic annotation (unreviewed entries).

Sub-pathway: phenylpyruvate from prephenate
Step 1 of 1: prephenate dehydratase (EC 4.2.1.51). Genes: pheA (MSTE_00131, A0A1Z4ERA8)
  prephenate + H(+) = 3-phenylpyruvate + CO2 + H2O [RHEA:21648]

Pathway: L-phenylalanine biosynthesis (amino-acid biosynthesis) in Mycobacteroides stephanolepidis.
